Organism: Candidatus Paceibacterota bacterium, genome GCA_030583745.1 (Other_Bacteria); 1 of 12 orthologous groups of one pathway present.

- LysX, LysW-2-aminoadipate ligase (COG0189; EC 6.3.2.43): QY304_00825 (WKZ26629.1, 323 aa)
  [amino-group carrier protein]-C-terminal-L-glutamate + L-2-aminoadipate + ATP = [amino-group carrier protein]-C-terminal-N-(1,4-dicarboxybutan-1-yl)-L-glutamine + ADP + phosphate + H(+)
Not found in this genome: MetL1 (COG0527), Asd (COG0136), DapA (COG0329), DapB (COG0289), DapD (COG2171), AbgB (COG1473), DapF (COG0253), LysA (COG0019), ARO8 (COG1167), Lys2b (COG3320), Saccharopine reductase (COG1748)

Pathway or system: Lysine biosynthesis.
